Porphyrin and chlorophyll metabolism in unclassified Rhodospirillaceae (metagenomic species pangenome msp_0788)
Subsystem of Gut microbiome atlas model msp_0788, a genome-scale metabolic model of unclassified Rhodospirillaceae (metagenomic species pangenome msp_0788). It holds 10 reactions.
The model file names no subsystems; reactions are grouped by the subsystem or pathway that their identifiers have in BiGG, VMH, KEGG or MetaCyc, so a group may be only a fragment of its pathway.

reaction | equation | compartment | EC | gene rule | PMID
5-Aminolevulinate hydro-lyase(adding 5-aminolevulinate and | 2 5-Aminolevulinate => 2 H2O + H+ + Porphobilinogen | cytosol | 4.2.1.24 | - | -
Porphobilinogen ammonia-lyase (polymerizing) | H2O + 4 Porphobilinogen => 4 NH3 + Hydroxymethylbilane | cytosol | 2.5.1.61, 4.3.1.8 | - | -
Hydroxymethylbilane hydro-lyase(cyclizing) | Hydroxymethylbilane <=> H2O + UroporphyrinogenIII | cytosol | 4.2.1.75 | - | -
Fe(II):oxygen oxidoreductase | O2 + 4 H+ + 4 Fe2+ => 2 H2O + 4 fe3 | cytosol | 1.16.3.1 | - | -
(S)-4-Amino-5-oxopentanoate 4,5-aminomutase | 5-Aminolevulinate <=> L-Glutamate1-semialdehyde | cytosol | 5.4.3.8 | - | -
L-glutamate-semialdehyde: NADP+ | NADPH + H+ + L-Glutamyl-tRNA-Glu <=> NADP + L-Glutamate1-semialdehyde + tRNA-Glu | cytosol | 1.2.1.70 | - | -
L-Glutamate:tRNA(Glu) ligase (AMP-forming) | ATP + L-Glutamate + H+ + tRNA-Glu => PPi + AMP + L-Glutamyl-tRNA-Glu | cytosol | 6.1.1.17, 6.1.1.24 | - | -
Coproporphyrinogen:oxygen oxidoreductase(decarboxylating) | O2 + 2 H+ + CoproporphyrinogenIII => 2 H2O + 2 CO2 + ProtoporphyrinogenIX | cytosol | 1.3.3.3 | - | -
coproporphyrinogen-III:S-adenosyl-L-methionine | 2 S-Adenosyl-L-methionine + CoproporphyrinogenIII <=> 2 CO2 + 2 L-Methionine + ProtoporphyrinogenIX + 2 5'-Deoxyadenosine | cytosol | 1.3.99.22 | - | -
alpha-ribazole 5-phosphate phosphatase | H2O + alpha-Ribazole 5'-phosphate => Phosphate + H+ + alpha-Ribazole | cytosol | 3.1.3.73 | - | -